Organism: Methyloceanibacter superfactus. Proteins placed by automatic annotation (unreviewed entries).

Sub-pathway: GMP from XMP (L-Gln route)
Step 1 of 1: GMP synthase (glutamine-hydrolyzing) (EC 6.3.5.2). Genes: guaA (AUC69_09255, A0A1E3W3R2)
  XMP + L-glutamine + ATP + H2O = GMP + L-glutamate + AMP + diphosphate + 2 H(+) [RHEA:11680]

Pathway: GMP biosynthesis (purine metabolism) in Methyloceanibacter superfactus.
